# Coenzyme metabolism > thiamine pyrophosphate biosynthesis

Organism: Digitaria exilis
Source: MapMan bin assignment (PLAZA 5.0)

Coenzyme metabolism > thiamine pyrophosphate biosynthesis > hydroxymethylpyrimidine diphosphate biosynthesis (9):
- Dexi3A01G0005260
- Dexi3A01G0005270
- Dexi3B01G0005260
- Dexi6A01G0021660
- Dexi6B01G0020690
- Dexi9A01G0013430
- Dexi9B01G0015090
- DexiUA01G0017870
- DexiUA01G0026150

Coenzyme metabolism > thiamine pyrophosphate biosynthesis > thiazole biosynthesis (5):
- DexiUA01G0009240
- Dexi5B01G0015850
- DexiUA01G0026150
- Dexi5A01G0015640
- DexiUA01G0000400

Coenzyme metabolism > thiamine pyrophosphate biosynthesis > thiamine diphosphokinase (5):
Dexi3A01G0026080 Dexi3B01G0026750 Dexi5A01G0037740 Dexi5B01G0015700 Dexi5B01G0037600

Identifier: 7.2
Parent bin: Coenzyme metabolism
Child terms with annotated genes: Coenzyme metabolism > thiamine pyrophosphate biosynthesis > hydroxymethylpyrimidine diphosphate biosynthesis (9); Coenzyme metabolism > thiamine pyrophosphate biosynthesis > thiazole biosynthesis (5); Coenzyme metabolism > thiamine pyrophosphate biosynthesis > thiamine diphosphokinase (5)
